Pathway: Hippo signaling pathway - fly - Syngnathoides biaculeatus (alligator pipefish)
KEGG pathway sbia04391
Organism: Syngnathoides biaculeatus (alligator pipefish) (Eukaryotes > Animals > Fishes > other Teleostei)
Projected from a reference pathway through KEGG orthologs, so not all of it need apply to this organism.
Class: Environmental Information Processing > Signal transduction

Interactions and regulation (reference wiring, genes placed by orthology)
* Key: -> activation, -| inhibition, => induced expression, =| repressed expression, --- binding, -+- dissociation, ..> indirect effect, -/- lost interaction, ... state change.
* csnk1e/133513952 [CSNK1E] -> fat4/133509016 [FAT4] (phosphorylation)
* lix1l -> fat4/133509016 [FAT4]
* llgl2/llgl1 -| prkci
* prkci -> rassf2a/rassf4a (indirect effect)
* rassf2a/rassf4a -| stk3
* stk3 -> lats1/lats2; 133490780 [MOB1] (phosphorylation)
* lats1/lats2 -| yap1/133491596 [YAP1] (phosphorylation)
* actb2 group (actb2, 133498915 [ACTB_G1], 133500725 [ACTB_G1], 133506221 [ACTB_G1]) -| lats1/lats2 (indirect effect)
* rerea/rereb --- fat4/133509016 [FAT4]
* fjx1 -> fat4/133509016 [FAT4]
* tp63 -> stk3
* mapk10 group (mapk10, mapk8b, mapk9, mapk8a) -| lats1/lats2 (indirect effect)
* nf2b/nf2a --- wwc1
* nf2b/nf2a -> sav1
* wwc1 -> sav1
* the complex of yap1/133491596 [YAP1] + tead3a group (tead3a, tead1b, tead3b, 133501970 [TEAD], 133502513 [TEAD]) => ccne1/ccne2; myca; wwc1; fjx1; wnt1
* ajuba/wtip/limd1a -| sav1; lats1/lats2
* llgl2/llgl1 -| yap1/133491596 [YAP1] (indirect effect)
* yap1/133491596 [YAP1] => myca

Genes
* wnt1 (133493982): wingless-type MMTV integration site family, member 1 [K03209]
* ppp2r1bb (133504998): serine/threonine-protein phosphatase 2A 65 kDa regulatory subunit A beta isoform [K03456]
* 133492457: partitioning defective 3 homolog isoform X1 [K04237]
* 133511217: partitioning defective 3 homolog isoform X1 [K04237]
* 133490736: serine/threonine-protein phosphatase 2A 55 kDa regulatory subunit B alpha isoform [K04354]
* ppp2r2aa (133499208): serine/threonine-protein phosphatase 2A 55 kDa regulatory subunit B alpha isoform [K04354]
* ppp2r2ca (133506058): protein phosphatase 2, regulatory subunit B, gamma a isoform X1 [K04354]
* 133508517: serine/threonine-protein phosphatase 2A 55 kDa regulatory subunit B gamma isoform [K04354]
* ppp2r2ba (133508735): serine/threonine-protein phosphatase 2A 55 kDa regulatory subunit B beta isoform isoform X1 [K04354]
* ppp2r2d (133509698): serine/threonine-protein phosphatase 2A 55 kDa regulatory subunit B delta isoform isoform X1 [K04354]
* myca (133492564): Myc proto-oncogene protein [K04377]
* ppp2cab (133492100): serine/threonine-protein phosphatase 2A catalytic subunit alpha isoform [K04382; EC 3.1.3.16]
* 133499256: serine/threonine-protein phosphatase 2A catalytic subunit beta isoform [K04382; EC 3.1.3.16]
* 133508291: serine/threonine-protein phosphatase 2A catalytic subunit alpha isoform-like isoform X1 [K04382; EC 3.1.3.16]
* stk3 (133500063): serine/threonine kinase 3 [K04412]
* mapk10 (133490954): mitogen-activated protein kinase 8/9/10 (c-Jun N-terminal kinase) [K04440; EC 2.7.11.24]
* mapk8b (133495411): mitogen-activated protein kinase 8/9/10 (c-Jun N-terminal kinase) [K04440; EC 2.7.11.24]
* mapk9 (133508695): mitogen-activated protein kinase 8/9/10 (c-Jun N-terminal kinase) [K04440; EC 2.7.11.24]
* mapk8a (133509729): mitogen-activated protein kinase 8/9/10 (c-Jun N-terminal kinase) [K04440; EC 2.7.11.24]
* smad1 (133506282): mothers against decapentaplegic homolog 1 [K04676]
* rerea (133490974): arginine-glutamic acid dipeptide repeats protein [K05628]
* rereb (133507632): arginine-glutamic acid dipeptide repeats protein [K05628]
* 133498915: actin-3-like isoform X1 [K05692]
* 133500725: actin, cytoplasmic 2-like [K05692]
* 133506221: actin, cytoplasmic 2 [K05692]
* actb2 (133514910): actin, cytoplasmic 2 [K05692]
* prkci (133511044): atypical protein kinase C iota type [K06069; EC 2.7.11.13]
* pals1b (133496877): MAGUK p55 subfamily member 5 [K06091]
* pals1a (133513230): MAGUK p55 subfamily member 5 [K06091]
* pard6gb (133501148): partitioning defective protein 6 [K06093]
* pard6a (133502410): partitioning defective protein 6 [K06093]
* pard6b (133511219): partitioning defective protein 6 [K06093]
* llgl2 (133495487): LLGL scribble cell polarity complex component 2 isoform X1 [K06094]
* llgl1 (133513946): lethal(2) giant larvae protein homolog 1 [K06094]
* 133494959: multiple PDZ domain protein [K06095]
* si:dkey-92j12.5 (133506720): multiple PDZ domain protein [K06095]
* ccne1 (133497590): G1/S-specific cyclin-E1 [K06626]
* ccne2 (133500837): G1/S-specific cyclin-E1 [K06626]
* 133491574: 14-3-3 protein epsilon isoform X1 [K06630]
* ywhae1 (133504293): tyrosine 3-monooxygenase/tryptophan 5-monooxygenase activation protein, epsilon polypeptide 1 isoform X1 [K06630]
* 133490780: MOB kinase activator 1B isoform X1 [K06685]
* lats1 (133496648): serine/threonine-protein kinase LATS1/2 [K08791; EC 2.7.11.1]
* lats2 (133511808): serine/threonine-protein kinase LATS1/2 [K08791; EC 2.7.11.1]
* csnk1e (133495839): casein kinase 1, epsilon [K08960; EC 2.7.11.1]
* 133513952: casein kinase 1, epsilon [K08960; EC 2.7.11.1]
* tead3a (133494454): transcriptional enhancer factor [K09448]
* tead1b (133497788): transcriptional enhancer factor [K09448]
* 133501970: transcriptional enhancer factor [K09448]
* 133502513: transcriptional enhancer factor [K09448]
* tead3b (133507377): transcriptional enhancer factor [K09448]
* rassf2a (133499180): Ras association domain-containing protein 2/4 [K09851]
* rassf4a (133509721): Ras association domain-containing protein 2/4 [K09851]
* tp63 (133504142): tumor protein p63 [K10149]
* 133503106: disks large protein 1 [K12076]
* dlg1b (133510930): disks large protein 1 [K12076]
* scrib (133492554): protein scribble [K16175]
* 133500244: 14-3-3 protein zeta-like [K16197]
* 133500407: 14-3-3 protein beta/alpha-B-like [K16197]
* 133506931: 14-3-3 protein beta/alpha-1 [K16197]
* 133507065: 14-3-3 protein beta/alpha-1-like [K16197]
* 133513445: 14-3-3 protein beta/alpha-1-like [K16197]
* fat4 (133508459): protocadherin Fat 4 [K16669]
* 133509016: protocadherin Fat 4 [K16669]
* lix1l (133500294): LIX1-like protein [K16673]
* fjx1 (133502088): four-jointed box protein 1 [K16674]
* zdhhc18a (133500271): palmitoyltransferase ZDHHC14/18 [K16675; EC 2.3.1.225]
* zdhhc14 (133513141): palmitoyltransferase ZDHHC14/18 [K16675; EC 2.3.1.225]
* lpp (133503181): lipoma-prefererred partner [K16676]
* ajuba (133494702): LIM domain-containing protein [K16682]
* wtip (133498174): LIM domain-containing protein [K16682]
* limd1a (133501257): LIM domain-containing protein [K16682]
* nf2b (133492061): NF2, moesin-ezrin-radixin like (MERLIN) tumor suppressor b [K16684]
* nf2a (133499552): NF2, moesin-ezrin-radixin like (MERLIN) tumor suppressor a isoform X1 [K16684]
* wwc1 (133491837): protein KIBRA [K16685]
* sav1 (133513099): scaffold protein salvador [K16686]
* 133491596: transcriptional coactivator YAP1 [K16687]
* yap1 (133504426): transcriptional coactivator YAP1 [K16687]
* 133495444: discs large protein 5 [K24050]
* dlg5a (133510018): discs large protein 5 [K24050]
